Organism: Marinobacter vinifirmus. Proteins placed by automatic annotation (unreviewed entries).

Sub-pathway: spermidine from putrescine
Step 1 of 1: spermidine synthase (EC 2.5.1.16). Genes: speE (B9Q17_12275, A0A7Z1DTQ5)
  S-adenosyl 3-(methylsulfanyl)propylamine + putrescine = S-methyl-5'-thioadenosine + spermidine + H(+) [RHEA:12721]

Pathway: spermidine biosynthesis (amine and polyamine biosynthesis) in Marinobacter vinifirmus.
